Organism: Quadrisphaera setariae. Proteins placed by automatic annotation (unreviewed entries).

Sub-pathway: (S)-ureidoglycolate from allantoate (aminidohydrolase route)
Step 1 of 1: allantoicase (EC 3.5.3.4). Genes: alc (FMM08_18225, A0A5C8Z6C1)
  allantoate + H2O = (S)-ureidoglycolate + urea [RHEA:11016]

Pathway: (S)-allantoin degradation (nitrogen metabolism) in Quadrisphaera setariae.
